Vitamin B2 metabolism in Campylobacter ureolyticus CIT007
Subsystem of AGORA2 Campylobacter ureolyticus CIT007, a genome-scale metabolic model of Campylobacter ureolyticus CIT007, version 2.01. It holds 10 reactions and 8 genes.

reaction | equation | compartment | EC | gene rule | PMID
DB4PS: 3,4-Dihydroxy-2-butanone-4-phosphate synthase | D-ribulose 5-phosphate(2-) => 3,4-dihydroxy-2-butanone 4-phosphate + Formate + H+ | cytosol | 4.1.99.12 | (Campylobacter_ureolyticus_CIT007__.RAST.CDS.827 or Campylobacter_ureolyticus_CIT007__.RAST.CDS.1285) and Campylobacter_ureolyticus_CIT007__.RAST.CDS.1285 | -
RBFSa: riboflavin synthase | 4-(1-D-Ribitylamino)-5-aminouracil + 3,4-dihydroxy-2-butanone 4-phosphate => 6,7-Dimethyl-8-(1-D-ribityl)lumazine + 2 H2O + phosphate | cytosol | 2.5.1.9 | Campylobacter_ureolyticus_CIT007__.RAST.CDS.878 | -
RBFSb: riboflavin synthase | 2 6,7-Dimethyl-8-(1-D-ribityl)lumazine => 4-(1-D-Ribitylamino)-5-aminouracil + Riboflavin | cytosol | 2.5.1.9 | Campylobacter_ureolyticus_CIT007__.RAST.CDS.841 | -
RBFK: Riboflavin Kinase | ATP + Riboflavin => ADP + FMN + H+ | cytosol | 2.7.1.26 | Campylobacter_ureolyticus_CIT007__.RAST.CDS.229 and Campylobacter_ureolyticus_CIT007__.RAST.CDS.229 | -
FMNAT: FMN Adenylyltransferase | ATP + FMN + H+ => FAD + Diphosphate | cytosol | 2.7.7.2 | Campylobacter_ureolyticus_CIT007__.RAST.CDS.229 and Campylobacter_ureolyticus_CIT007__.RAST.CDS.229 | -
FERO: Ferroxidase | 4 Fe2+ + 4 H+ + O2 => 4 Fe3+ + 2 H2O | cytosol | 1.16.3.1 | Campylobacter_ureolyticus_CIT007__.RAST.CDS.743 | -
GTPCII: GTP cyclohydrolase II | GTP + 3 H2O => 2,5-Diamino-6-hydroxy-4-(5-phosphoribosylamino)-pyrimidine + Formate + 2 H+ + Diphosphate | cytosol | 3.5.4.25 | Campylobacter_ureolyticus_CIT007__.RAST.CDS.1285 or Campylobacter_ureolyticus_CIT007__.RAST.CDS.827 | -
DHPPDA: diaminohydroxyphosphoribosylaminopyrimidine deaminase | 2,5-Diamino-6-hydroxy-4-(5-phosphoribosylamino)-pyrimidine + H2O + H+ => 5-Amino-6-(5-phosphoribosylamino)uracil + Ammonium | cytosol | 3.5.4.26 | Campylobacter_ureolyticus_CIT007__.RAST.CDS.1424 and Campylobacter_ureolyticus_CIT007__.RAST.CDS.1424 | -
APRAUR: 5-amino-6-(5-phosphoribosylamino)uracil reductase | 5-Amino-6-(5-phosphoribosylamino)uracil + H+ + NADPH => 5-Amino-6-(5-phosphoribitylamino)uracil + NADP+ | cytosol | 1.1.1.193 | Campylobacter_ureolyticus_CIT007__.RAST.CDS.1424 | -
GTPDPK: GTP diphosphokinase | ATP + GTP => AMP + Guanosine 3-diphosphate 5-triphosphate + H+ | cytosol | 2.7.6.5 | Campylobacter_ureolyticus_CIT007__.RAST.CDS.1522 | -

Genes: Campylobacter_ureolyticus_CIT007__.RAST.CDS.1424, Campylobacter_ureolyticus_CIT007__.RAST.CDS.827, Campylobacter_ureolyticus_CIT007__.RAST.CDS.1285, Campylobacter_ureolyticus_CIT007__.RAST.CDS.743, Campylobacter_ureolyticus_CIT007__.RAST.CDS.229, Campylobacter_ureolyticus_CIT007__.RAST.CDS.1522, Campylobacter_ureolyticus_CIT007__.RAST.CDS.878, Campylobacter_ureolyticus_CIT007__.RAST.CDS.841